Organism: Miscanthus sinensis
Source: MapMan bin assignment (PLAZA 5.0)

Genes assigned to this bin (1):
- Misin05G125000

MapMan bin: Protein homeostasis > ubiquitin-proteasome system > ubiquitin-fold protein conjugation > RUB/NEDD8 conjugation (neddylation) > RUB activating E1 heterodimer > large component ECR1
Identifier: 19.2.2.3.2.1
Parent bin: Protein homeostasis > ubiquitin-proteasome system > ubiquitin-fold protein conjugation > RUB/NEDD8 conjugation (neddylation) > RUB activating E1 heterodimer
